Organism: Bifidobacterium callitrichos. Proteins placed by automatic annotation (unreviewed entries).

Member: UDP-glucose--hexose-1-phosphate uridylyltransferase (EC 2.7.7.12). Genes: galT (CPA40_05725, A0A2T3GAQ9)
  alpha-D-galactose 1-phosphate + UDP-alpha-D-glucose = alpha-D-glucose 1-phosphate + UDP-alpha-D-galactose [RHEA:13989]
Member: UDP-glucose 4-epimerase (EC 5.1.3.2). Genes: galE (CPA40_02855, A0A2T3GBQ5)
  UDP-alpha-D-glucose = UDP-alpha-D-galactose [RHEA:22168]
Other members. Genes: galT (CPA40_06705, A0A2T3G9T8)

Pathway: galactose metabolism (carbohydrate metabolism) in Bifidobacterium callitrichos.
